A KEGG organism pathway
Organism: Yersinia aldovae (Prokaryotes > Bacteria > Enterobacteria > Yersinia)
Derived from the reference map by orthology, which does not show that the pathway is active here.

Genes
* nth (AT01_467): endonuclease III [K10773; EC 3.2.2.-, 4.2.99.18]
* ung (AT01_3474): uracil-DNA glycosylase [K03648; EC 3.2.2.27]
* mutY (AT01_1764): A/G-specific adenine glycosylase [K03575; EC 3.2.2.31]
* mutM (AT01_2414): DNA-formamidopyrimidine glycosylase [K10563; EC 3.2.2.23, 4.2.99.18]
* AT01_109: hhH-GPD superbase excision DNA repair family protein [K01247; EC 3.2.2.21]
* tag (AT01_2537): DNA-3-methyladenine glycosylase I family protein [K01246; EC 3.2.2.20]
* xth (AT01_534): exodeoxyribonuclease III [K01142; EC 3.1.11.2]
* AT01_1048: apurinic endonuclease family protein [K01151; EC 3.1.21.2]
* polA (AT01_2458): DNA polymerase I [K02335; EC 2.7.7.7]
* recJ (AT01_1705): single-stranded-DNA-specific exonuclease RecJ [K07462; EC 3.1.-.-]
* ligA (AT01_3644): DNA ligase, NAD-dependent [K01972; EC 6.5.1.2]
* AT01_2429: NAD-dependent DNA ligase adenylation domain protein [K01972; EC 6.5.1.2]

The pathway described above: Base excision repair - Yersinia aldovae
KEGG pathway yal03410
Class: Genetic Information Processing > Replication and repair
